Flp/Tad pili in Methanopyrus kandleri AV19

Genome GCF_000007185.1 (Euryarchaeota); 2 of 12 orthologous groups present.

- CpaF, Flp/Tad pilus assembly ATPase CpaF/TadA (COG4962): MK_RS03770 (WP_226988675.1, 598 aa)
- TadC, Flp/Tad pilus assembly platform protein TadC (COG2064): MK_RS03760 (WP_158295918.1, 225 aa), MK_RS03765 (WP_148679585.1, 424 aa)
Not found in this genome: CpaA (COG4960), CpaB (COG3745), CpaC (COG4964), CpaE (COG4963), Flp (COG3847), RcpB (COG6008), TadB (COG4965), TadD (COG5010), TadE (COG4961), TadF (COG6007)
